A KEGG organism pathway
Organism: Francisella frigiditurris (Prokaryotes > Bacteria > other Gammaproteobacteria > Francisella)
Genes are placed on KEGG's reference pathway by orthology. The organism may not use every step.

## Genes
- dnaQ (KX01_1534): DNA polymerase III, epsilon subunit [K02342; EC 2.7.7.7]
- dnaE (KX01_837): DNA polymerase III, alpha subunit [K02337; EC 2.7.7.7]
- dnaX (KX01_551): DNA polymerase III, subunit gamma and tau [K02343; EC 2.7.7.7]
- KX01_1026: hypothetical protein [K02341; EC 2.7.7.7]
- holA (KX01_564): DNA polymerase III, delta subunit [K02340; EC 2.7.7.7]
- KX01_511: DNA polymerase III chi subunit, HolC family protein [K02339; EC 2.7.7.7]
- dnaN (KX01_426): DNA polymerase III, beta subunit [K02338; EC 2.7.7.7]
- dnaB (KX01_1324): replicative DNA helicase [K02314; EC 5.6.2.3]
- dnaG (KX01_1671): DNA primase [K02316; EC 2.7.7.101]
- ssb (KX01_540): single-stranded DNA-binding protein [K03111]
- KX01_1224: RNase H family protein [K03469; EC 3.1.26.4]
- KX01_1615: ribonuclease HII family protein [K03470; EC 3.1.26.4]
- polA (KX01_627): DNA polymerase I [K02335; EC 2.7.7.7]
- ligA (KX01_939): DNA ligase, NAD-dependent [K01972; EC 6.5.1.2]

The pathway described above: DNA replication - Francisella frigiditurris
KEGG pathway frc03030
Class: Genetic Information Processing > Replication and repair
